Motor proteins - Setaria italica (foxtail millet)
KEGG pathway sita04814
Organism: Setaria italica (foxtail millet) (Eukaryotes > Plants > Monocots > Grass family)
Derived from the reference map by orthology, which does not show that the pathway is active here.
Class: Cellular Processes > Cell motility

Genes
101780022: dynein light chain LC6, flagellar outer arm [K10418]
101777064: atherin [K10418]
101767900: dynein light chain LC6, flagellar outer arm [K10418]
101770043: dynein light chain LC6, flagellar outer arm [K10418]
101756525: uncharacterized protein LOC101756525 [K10418]
101785856: dynein light chain 2, cytoplasmic [K10418]
101762994: dynein light chain 1, cytoplasmic [K10418]
101783170: uncharacterized protein LOC101783170 [K10418]
101759062: probable F-actin-capping protein subunit beta [K10365]
101753745: tubulin alpha-3 chain [K07374]
101761206: tubulin alpha-1 chain [K07374]
101762147: tubulin alpha-3 chain [K07374]
101763383: tubulin alpha-2 chain [K07374]
101767882: tubulin beta chain [K07375]
101766513: tubulin beta-5 chain [K07375]
101766921: tubulin beta-1 chain [K07375]
101776854: tubulin beta-2 chain [K07375]
101780256: tubulin beta-7 chain [K07375]
101786312: tubulin beta-3 chain [K07375]
101769078: tubulin beta-2 chain [K07375]
101756157: tubulin gamma-2 chain [K10389]
101764827: kinesin-like protein KIN-5A [K10398]
101778179: kinesin-like protein KIN-5C [K10398]
101756076: kinesin-like protein KIN-5A [K10398]
101773366: kinesin-like protein KIN-5B [K10398]
101759911: kinesin-like protein KIN-7C [K11498]
101767502: kinesin-like protein KIN-7D, chloroplastic [K11498]
101757112: kinesin-like protein KIN-7I isoform X3 [K11498]
101753246: kinesin-like protein KIN-7D, chloroplastic isoform X1 [K11498]
101760902: kinesin-like protein KIN-7J [K11498]
101759213: kinesin-like protein KIN-7A [K11498]
101778752: kinesin-like protein KIN-7L [K11498]
101768655: kinesin-like protein KIN-7K, chloroplastic [K11498]
101769273: kinesin-like protein KIN-7E, chloroplastic isoform X1 [K11498]
101780196: kinesin-like protein KIN-7H isoform X2 [K11498]
101776550: LOW QUALITY PROTEIN: kinesin-like protein KIN-7F [K11498]
101773948: kinesin-like protein KIN-8A [K26157]
101762959: kinesin-like protein KIN-8B [K26157]
101752670: kinesin-like protein KIN-10C isoform X1 [K10403]
101759846: kinesin-like protein KIN-10B isoform X2 [K10403]
101754758: kinesin-like protein KIN-12G isoform X1 [K10400]
101762681: kinesin-like protein KIN-12G [K10400]
101757795: kinesin-like protein KIN-12E isoform X1 [K10400]
101784307: kinesin-like protein KIN-12C [K10400]
101781333: kinesin-like protein KIN-12F isoform X2 [K10400]
101771406: kinesin-like protein KIN-12A [K10400]
101783108: kinesin-like protein KIN-13B isoform X1 [K10393]
101754101: kinesin-like protein KIN-13B [K10393]
101779884: kinesin-like protein KIN-13A [K10393]
101782900: kinesin-like protein KIN-13A [K10393]
101786735: kinesin-like protein KIN-14B isoform X1 [K10405; EC 5.6.1.4]
101753274: LOW QUALITY PROTEIN: kinesin-like protein KIN-14N [K10405; EC 5.6.1.4]
101756427: kinesin-like protein KIN-14H [K10405; EC 5.6.1.4]
101782473: kinesin-like protein KIN-14N isoform X2 [K10405; EC 5.6.1.4]
101757812: kinesin-like protein KIN-14P [K10406]
101771053: kinesin-like protein KIN-14K [K10406]
101784835: kinesin-like protein KIN-14J [K10406]
101760029: kinesin-like protein KIN-14C [K10406]
101786303: kinesin-like protein KIN-14Q [K10406]
101764261: kinesin-like protein KIN-14F [K10406]
101766088: kinesin-like protein KIN-14F [K10406]
101776780: kinesin-like protein KIN-14D isoform X1 [K10406]
101775106: kinesin-like protein KIN-14R [K10406]
101761613: kinesin-like protein KIN-14M isoform X1 [K10406]
101773939: kinesin-like protein KIN-14A [K10406]
101777582: kinesin-like protein KIN-14E isoform X1 [K10406]
101771788: protein OPAQUE1 [K10357]
101774906: myosin-6 [K10357]
101760570: myosin-17 isoform X3 [K10357]
101754897: myosin-17 isoform X1 [K10357]
101756880: protein OPAQUE1 isoform X1 [K10357]
101773074: myosin-12 [K10357]
101753592: myosin-3 [K10357]
101759119: LOW QUALITY PROTEIN: myosin-6-like [K10357]
101785479: myosin-6 [K10357]
101782403: myosin-17-like [K10357]
101770161: myosin-11 [K10357]
101786149: actin-97 [K10355]
101780114: actin-1 [K10355]
101779822: actin-7 [K10355]
101753417: actin-7 [K10355]
101779009: uncharacterized protein LOC101779009 [K10355]
101755516: actin-1 [K10355]
101780312: actin-7 [K10355]
